Organism: Pleurotus ostreatus. Proteins placed by automatic annotation (unreviewed entries).

Sub-pathway: acetoacetate from (S)-3-hydroxy-3-methylglutaryl-CoA
Step 1 of 1: hydroxymethylglutaryl-CoA lyase (EC 4.1.3.4). Genes: PC9H_000253 (A0A8H7A4Q6)
  (3S)-3-hydroxy-3-methylglutaryl-CoA = acetoacetate + acetyl-CoA [RHEA:24404]

Pathway: (S)-3-hydroxy-3-methylglutaryl-CoA degradation (metabolic intermediate metabolism) in Pleurotus ostreatus.
